# Drug metabolism - cytochrome P450 - Neogale vison (American mink)
KEGG pathway nvs00982
Organism: Neogale vison (American mink) (Eukaryotes > Animals > Mammals > Carnivora)
Derived from the reference map by orthology, which does not show that the pathway is active here.
Class: Metabolism > Xenobiotics biodegradation and metabolism

[Reactions]
- Morphine (BAN) => Morphine-3-glucuronide. Morphine + UDP-glucuronate <=> Morphine-3-glucuronide + UDP (R08262, EC 2.4.1.17). Catalysed by glucuronosyltransferase: 122890525, 122890535, 122890541, 122902436, 122919217.
- Morphine (BAN) => Morphine-6-glucuronide. Morphine + UDP-glucuronate <=> Morphine-6-glucuronide + UDP (R08263, EC 2.4.1.17). Catalysed by glucuronosyltransferase: 122890525, 122890535, 122890541, 122902436, 122919217.
- Codeine (USP) => Codeine-6-glucuronide. UDP-glucuronate + Codeine <=> UDP + Codeine-6-glucuronide (R08261, EC 2.4.1.17). Catalysed by glucuronosyltransferase: 122890525, 122890535, 122890541, 122902436, 122919217.
- Tamoxifen (INN) => Tamoxifen N-oxide. Tamoxifen + Oxygen + NADPH + H+ <=> Tamoxifen N-oxide + NADP+ + H2O (R08266, EC 1.14.13.8). Catalysed by dimethylaniline monooxygenase (N-oxide forming) / hypotaurine monooxygenase: FMO5 (122900406), 122918095, 122918478, FMO3 (122918479), FMO2 (122918483), FMO1 (122918485), FMO4 (122918487).
- Aldophosphamide => 4-Glutathionyl cyclophosphamide. Aldophosphamide + Glutathione <=> 4-Glutathionyl cyclophosphamide + H2O (R08280, EC 2.5.1.18). Catalysed by glutathione S-transferase: MGST1 (122891708), GSTM3 (122898785), 122899711, 122900299, 122900300, GSTO1 (122901094), 122901095, 122902020, 122903212, 122903213, 122903214, 122903215, 122909124, 122909140, 122909151, 122917705, MGST3 (122918402), MGST2 (122919175); prostaglandin-H2 D-isomerase / glutathione transferase: HPGDS (122889383); glutathione S-transferase kappa 1: GSTK1 (122905157); glutathione S-transferase P: 122913193, GSTP1 (122914571).
- Aldophosphamide => Alcophosphamide. Aldophosphamide + NADH + H+ <=> Alcophosphamide + NAD+ (R08281, EC 1.1.1.1). Catalysed by S-(hydroxymethyl)glutathione dehydrogenase / alcohol dehydrogenase: 122889357; alcohol dehydrogenase 1/7: 122890452; alcohol dehydrogenase 6: 122890457; alcohol dehydrogenase 4: ADH4 (122889356).
- Aldophosphamide => Carboxyphosphamide. Aldophosphamide + NAD+ + H2O <=> Carboxyphosphamide + NADH + H+ (R08282, EC 1.2.1.5). Catalysed by aldehyde dehydrogenase (NAD(P)+): ALDH3A1 (122907808), 122913198, 122914572.
- Aldophosphamide => Carboxyphosphamide. Aldophosphamide + NADP+ + H2O <=> Carboxyphosphamide + NADPH + H+ (R08283, EC 1.2.1.5). Catalysed by aldehyde dehydrogenase (NAD(P)+): ALDH3A1, 122913198, 122914572.
- Lidocaine (JP19/USP/INN) => Monoethylglycinexylidide. Lidocaine <=> Monoethylglycinexylidide (R08293, EC 1.14.14.1). Catalysed by cytochrome P450 family 1 subfamily A2: 122893016.
- Lidocaine (JP19/USP/INN) => 3-Hydroxylidocaine. Lidocaine + NADPH + Oxygen + H+ <=> 3-Hydroxylidocaine + NADP+ + H2O (R08294, EC 1.14.14.1). Catalysed by cytochrome P450 family 1 subfamily A2: 122893016.
- Felbamate (USPINN) => p-Hydroxyfelbamate. Felbamate + NADPH + H+ + Oxygen <=> p-Hydroxyfelbamate + NADP+ + H2O (R08303, EC 1.14.14.-). Catalysed by cytochrome P450 family 2 subfamily E1: 122899062.
- Felbamate (USPINN) => 2-Hydroxyfelbamate. Felbamate + NADPH + H+ + Oxygen <=> 2-Hydroxyfelbamate + NADP+ + H2O (R08304, EC 1.14.14.-). Catalysed by cytochrome P450 family 2 subfamily E1: 122899062.
- 2-Phenyl-1,3-propanediol monocarbamate => 3-Carbamoyl-2-phenylpropionaldehyde. 2-Phenyl-1,3-propanediol monocarbamate + NAD+ <=> 3-Carbamoyl-2-phenylpropionaldehyde + NADH + H+ (R08306, EC 1.1.1.1). Catalysed by S-(hydroxymethyl)glutathione dehydrogenase / alcohol dehydrogenase: 122889357; alcohol dehydrogenase 1/7: 122890452; alcohol dehydrogenase 6: 122890457; alcohol dehydrogenase 4: ADH4.
- 3-Carbamoyl-2-phenylpropionaldehyde => 3-Carbamoyl-2-phenylpropionic acid. 3-Carbamoyl-2-phenylpropionaldehyde + NAD+ + H2O <=> 3-Carbamoyl-2-phenylpropionic acid + NADH + H+ (R08307, EC 1.2.1.5). Catalysed by aldehyde dehydrogenase (NAD(P)+): ALDH3A1, 122913198, 122914572.
- 4-Hydroxy-5-phenyltetrahydro-1,3-oxazin-2-one => 5-Phenyl-1,3-oxazinane-2,4-dione. 4-Hydroxy-5-phenyltetrahydro-1,3-oxazin-2-one + NAD+ <=> 5-Phenyl-1,3-oxazinane-2,4-dione + NADH + H+ (R08310, EC 1.1.1.1). Catalysed by S-(hydroxymethyl)glutathione dehydrogenase / alcohol dehydrogenase: 122889357; alcohol dehydrogenase 1/7: 122890452; alcohol dehydrogenase 6: 122890457; alcohol dehydrogenase 4: ADH4.
- Didemethylcitalopram => Citalopram aldehyde. Didemethylcitalopram + H2O + Oxygen <=> Citalopram aldehyde + Ammonia + Hydrogen peroxide (R08348, EC 1.4.3.4). Catalysed by monoamine oxidase: 122896959, MAOB (122897259).
- Citalopram aldehyde => Citalopram propionic acid. Citalopram aldehyde + H2O + Oxygen <=> Citalopram propionic acid + Hydrogen peroxide (R08349, EC 1.2.3.1). Catalysed by aldehyde oxidase: 122902176, AOX1 (122903470), 122903471.
- Demethylcitalopram => Citalopram aldehyde. Demethylcitalopram + Oxygen + H2O <=> Citalopram aldehyde + Methylamine + Hydrogen peroxide (R08347, EC 1.4.3.4). Catalysed by monoamine oxidase: 122896959, MAOB.
- Citalopram (USP/INN) => Citalopram aldehyde. Citalopram + Oxygen + H2O <=> Citalopram aldehyde + Dimethylamine + Hydrogen peroxide (R08346, EC 1.4.3.4). Catalysed by monoamine oxidase: 122896959, MAOB.
